Predicted complex KIR3DL2-TRIM13
Organism: Homo sapiens
Complex Portal accession: CPX-17532

Components:
1. TRIM13 (E3 ubiquitin-protein ligase TRIM13, UniProt O60858)
2. KIR3DL2 (Killer cell immunoglobulin-like receptor 3DL2, UniProt P43630)

hu.MAP: huMAP3_02487.1
Evidence: machine learning method evidence used in automatic assertion (ECO:0008004)